Organism: Phascolarctos cinereus. Proteins placed by automatic annotation (unreviewed entries).

Sub-pathway: pyridoxine 5'-phosphate from D-erythrose 4-phosphate
Step 3 of 5: phosphoserine transaminase (EC 2.6.1.52). Genes: PSAT1 (A0A6P5KZ71)
  O-phospho-L-serine + 2-oxoglutarate = 3-phosphooxypyruvate + L-glutamate [RHEA:14329]

Pathway: pyridoxine 5'-phosphate biosynthesis (cofactor biosynthesis) in Phascolarctos cinereus.
